Organism: Carpinus fangiana. Proteins placed by automatic annotation (unreviewed entries).

Sub-pathway: L-phenylalanine from L-arogenate
Step 1 of 1: arogenate dehydratase (EC 4.2.1.91). Genes: FH972_000212 (A0A5N6QAG1), FH972_010080 (A0A660KNT7)
  L-arogenate + H(+) = L-phenylalanine + CO2 + H2O [RHEA:12536]

Sub-pathway: phenylpyruvate from prephenate
Step 1 of 1: prephenate dehydratase (EC 4.2.1.51); arogenate dehydratase (EC 4.2.1.91). Genes: FH972_000212 (A0A5N6QB10)
  prephenate + H(+) = 3-phenylpyruvate + CO2 + H2O [RHEA:21648]
  L-arogenate + H(+) = L-phenylalanine + CO2 + H2O [RHEA:12536]

Not placed at a step:
Other members. Genes: FH972_014389 (A0A5N6R9H5), FH972_011376 (A0A660KX77)

Pathway: L-phenylalanine biosynthesis (amino-acid biosynthesis) in Carpinus fangiana.
